glucose and glucose-1-phosphate degradation in Fucus serratus
Subsystem of 16bestgem Fucus serratus MALE, a genome-scale metabolic model of Fucus serratus. It holds 3 reactions and 16 genes.

1. ATP:D-glucose 6-phosphotransferase
   D-glucopyranose + ATP -> D-glucopyranose 6-phosphate + ADP + H+  (cytosol)
   Genes: (F_serratus_M_contig96_20910_1) or (F_serratus_M_contig387_12133_1) or (F_serratus_M_contig571_16091_1) or (F_serratus_M_contig726_18492_1) or (F_serratus_M_contig883_20212_1)

2. phosphoglucomutase
   α-D-glucopyranose 1-phosphate <-> D-glucopyranose 6-phosphate  (cytosol)
   Genes: (F_serratus_M_contig1685_4418_1) or (F_serratus_M_contig2817_9078_1) or (F_serratus_M_contig22_6839_1) or (F_serratus_M_contig43_13210_1) or (F_serratus_M_contig29_9368_1) or (F_serratus_M_contig371_11784_1)

3. D-Glucono-1,5-lactone lactonohydrolase
   D-glucono-1,5-lactone + H2O -> H+ + D-gluconate  (cytosol)
   Genes: (F_serratus_M_contig11_923_1 and F_serratus_M_contig11_922_1) or (F_serratus_M_contig178_4843_1) or (F_serratus_M_contig83_19688_1) or (F_serratus_M_contig436_13353_1)